Complex: Predicted complex ADAM22-DCST1-LSMEM2-MOSPD2
Organism: Homo sapiens
Complex Portal accession: CPX-18910

Components:
DCST1 (E3 ubiquitin-protein ligase DCST1, UniProt Q5T197)
LSMEM2 (Leucine-rich single-pass membrane protein 2, UniProt Q8N112)
MOSPD2 (Motile sperm domain-containing protein 2, UniProt Q8NHP6)
ADAM22 (Disintegrin and metalloproteinase domain-containing protein 22, UniProt Q9P0K1)

hu.MAP: huMAP3_13027.1
Evidence: machine learning method evidence used in automatic assertion (ECO:0008004)